Glyoxylate and dicarboxylate metabolism in unclassified Eggerthellaceae (metagenomic species pangenome msp_1557)
Subsystem of Gut microbiome atlas model msp_1557, a genome-scale metabolic model of unclassified Eggerthellaceae (metagenomic species pangenome msp_1557). It holds 5 reactions.
The model file names no subsystems; reactions are grouped by the subsystem or pathway that their identifiers have in BiGG, VMH, KEGG or MetaCyc, so a group may be only a fragment of its pathway.

- NAD + Formate -> NADH + CO2 in the cytosol. Formate:NAD+ oxidoreductase (EC 1.2.1.2), no gene assigned.
- H2O + 2-Phosphoglycolate -> Phosphate + H+ + Glycolate in the cytosol. 2-Phosphoglycolate phosphohydrolase (EC 3.1.3.18), no gene assigned.
- NADH + H+ + Tartronate semialdehyde -> NAD + Glycerate in the cytosol. (R)-Glycerate:NAD+ oxidoreductase (EC 1.1.1.60), no gene assigned.
- NADPH + H+ + Tartronate semialdehyde -> NADP + Glycerate in the cytosol. (R)-Glycerate:NADP+ oxidoreductase (EC 1.1.1.60), no gene assigned.
- 2-Oxoglutarate + L-Glutamine + 2 H+ + 2 Reducedferredoxin -> 2 L-Glutamate + 2 Oxidizedferredoxin in the cytosol. L-Glutamate:ferredoxin oxidoreductase (transaminating) (EC 1.4.7.1), no gene assigned.